IMP biosynthesis via salvage pathway in Candidatus Enterococcus wittei

Class: Purine metabolism. Proteins placed by automatic annotation (unreviewed entries).

Sub-pathway: IMP from hypoxanthine
Step 1 of 1: hypoxanthine phosphoribosyltransferase (EC 2.4.2.8). Genes: A5844_002567 (A0A242JVM6)
  GMP + diphosphate = guanine + 5-phospho-alpha-D-ribose 1-diphosphate [RHEA:25424]
  IMP + diphosphate = hypoxanthine + 5-phospho-alpha-D-ribose 1-diphosphate [RHEA:17973]
